Organism: Microbacterium azadirachtae. Proteins placed by automatic annotation (unreviewed entries).

Sub-pathway: L-serine from 3-phospho-D-glycerate
Step 1 of 3: phosphoglycerate dehydrogenase (EC 1.1.1.95); 2-oxoglutarate reductase (EC 1.1.1.399). Genes: serA_3 (RL72_03214, A0A0F0KF72), serA_3 (RS86_03669, A0A0F0LC08)
  (2R)-3-phosphoglycerate + NAD(+) = 3-phosphooxypyruvate + NADH + H(+) [RHEA:12641]
  (R)-2-hydroxyglutarate + NAD(+) = 2-oxoglutarate + NADH + H(+) [RHEA:49612]
Step 2 of 3: phosphoserine transaminase (EC 2.6.1.52). Genes: serC (RL72_01934, A0A0F0KSQ2), serC (RS86_03463, A0A0F0LDP8)
  O-phospho-L-serine + 2-oxoglutarate = 3-phosphooxypyruvate + L-glutamate [RHEA:14329]
  4-(phosphooxy)-L-threonine + 2-oxoglutarate = (R)-3-hydroxy-2-oxo-4-phosphooxybutanoate + L-glutamate [RHEA:16573]
Step 3 of 3: phosphoserine phosphatase (EC 3.1.3.3). Genes: serB (RS86_03116, A0A0F0LJY8)
  O-phospho-L-serine + H2O = L-serine + phosphate [RHEA:21208]
  O-phospho-D-serine + H2O = D-serine + phosphate [RHEA:24873]
Step 3 of 3: phosphoserine phosphatase (EC 3.1.3.3). Genes: serB (RL72_03456, A0A0F0KDP7)
  O-phospho-D-serine + H2O = D-serine + phosphate [RHEA:24873]
  O-phospho-L-serine + H2O = L-serine + phosphate [RHEA:21208]

Pathway: L-serine biosynthesis (amino-acid biosynthesis) in Microbacterium azadirachtae.
